Tetrahydrofolate biosynthesis in Rhinocladiella mackenziei CBS 650.93

Class: Cofactor biosynthesis. Proteins placed by automatic annotation (unreviewed entries).

Sub-pathway: 4-aminobenzoate from chorismate
Step 1 of 2: aminodeoxychorismate synthase (EC 2.6.1.85). Genes: Z518_00969 (A0A0D2HGT7)
  chorismate + L-glutamine = 4-amino-4-deoxychorismate + L-glutamate [RHEA:11672]

Sub-pathway: 7,8-dihydrofolate from 2-amino-4-hydroxy-6-hydroxymethyl-7,8-dihydropteridine diphosphate and 4-aminobenzoate
Step 1 of 2: dihydropteroate synthase (EC 2.5.1.15); 2-amino-4-hydroxy-6-hydroxymethyldihydropteridine diphosphokinase (EC 2.7.6.3); dihydroneopterin aldolase (EC 4.1.2.25). Genes: Z518_08314 (A0A0D2GVS9)
  (7,8-dihydropterin-6-yl)methyl diphosphate + 4-aminobenzoate = 7,8-dihydropteroate + diphosphate [RHEA:19949]
  6-hydroxymethyl-7,8-dihydropterin + ATP = (7,8-dihydropterin-6-yl)methyl diphosphate + AMP + H(+) [RHEA:11412]
  7,8-dihydroneopterin = 6-hydroxymethyl-7,8-dihydropterin + glycolaldehyde [RHEA:10540]

Not placed at a step:
Other members. Genes: Z518_07348 (A0A0D2J453)
